Organism: Franconibacter pulveris. Proteins placed by automatic annotation (unreviewed entries).

Other members. Genes: efp (ACH50_00540, A0A0J8VU42)

Pathway: polypeptide chain elongation (protein biosynthesis) in Franconibacter pulveris.
